DUMP biosynthesis in Pedobacter duraquae

Class: Pyrimidine metabolism. Proteins placed by automatic annotation (unreviewed entries).

Sub-pathway: dUMP from dCTP (dUTP route)
Step 2 of 2: dUTP diphosphatase (EC 3.6.1.23). Genes: dut (CLV32_4717, A0A4R6IBB8)
  dUTP + H2O = dUMP + diphosphate + H(+) [RHEA:10248]
